Organism: Homo sapiens

Components:
1. TBP (TATA-box-binding protein, UniProt P20226)
2. GTF2A1 (Transcription initiation factor IIA subunit 1, UniProt P52655)
3. GTF2A2 (Transcription initiation factor IIA subunit 2, UniProt P52657)
4. TBPL1 (TATA box-binding protein-like 1, UniProt P62380)
5. TAF7L (Transcription initiation factor TFIID subunit 7-like, UniProt Q5H9L4)
6. TAF8 (Transcription initiation factor TFIID subunit 8, UniProt Q7Z7C8)

hu.MAP: huMAP3_10303.1
Evidence: machine learning method evidence used in automatic assertion (ECO:0008004)

Complex: Predicted complex GTF2A1-GTF2A2-TAF7L-TAF8 and others
Complex Portal accession: CPX-18376